Glycogen metabolism in Luteitalea pratensis

Class: Glycan biosynthesis. Proteins placed by automatic annotation (unreviewed entries).

Other members. Genes: LuPra_04935 (A0A143PSG6)
